A KEGG organism pathway
Organism: Aciduricibacillus chroicocephali (Prokaryotes > Bacteria > Bacilli > Aciduricibacillus)
The steps and any description are KEGG's general ones. This genome's genes are matched to them by orthology.
Only part of this genome's gene assignments is listed here.

[Reaction sequence 1 (genes listed for only part of it)]
(1) UDP-N-acetyl-alpha-D-glucosamine => N-Acetyl-D-mannosamine. UDP-N-acetyl-alpha-D-glucosamine + H2O <=> N-Acetyl-D-mannosamine + UDP (R00414, EC 3.2.1.183). Catalysed by UDP-N-acetylglucosamine 2-epimerase (hydrolysing): neuC (QR721_03745).
(2) N-Acetyl-D-mannosamine => N-Acetylneuraminate. N-Acetylneuraminate + Orthophosphate <=> N-Acetyl-D-mannosamine + Phosphoenolpyruvate + H2O (R01804, EC 2.5.1.56). Catalysed by N-acetylneuraminate synthase: QR721_03740.
(3) N-Acetylneuraminate <=> CMP-N-acetylneuraminate. Reaction R01117.

[Reaction sequence 2 (genes listed for only part of it)]
(1) UDP-N-acetyl-alpha-D-glucosamine => UDP-N-acetyl-2-amino-2-deoxy-D-glucuronate. UDP-N-acetyl-alpha-D-glucosamine + 2 NAD+ + H2O <=> UDP-N-acetyl-2-amino-2-deoxy-D-glucuronate + 2 NADH + 2 H+ (R00421, EC 1.1.1.136). Catalysed by UDP-N-acetyl-D-glucosamine/UDP-N-acetyl-D-galactosamine dehydrogenase: QR721_12245.
(2) UDP-N-acetyl-2-amino-2-deoxy-D-glucuronate <=> UDP-N-acetyl-D-galactosaminuronic acid. Reaction R08706.
(3) From the substrate of step 1: UDP-N-acetyl-alpha-D-glucosamine => UDP-N-acetyl-D-galactosamine. Reaction R00418.
(4) UDP-N-acetyl-D-galactosamine => UDP-N-acetyl-D-galactosaminuronic acid. UDP-N-acetyl-D-galactosamine + 2 NAD+ + H2O <=> UDP-N-acetyl-D-galactosaminuronic acid + 2 NADH + 2 H+ (R06894, EC 1.1.1.-). Catalysed by UDP-N-acetyl-D-glucosamine/UDP-N-acetyl-D-galactosamine dehydrogenase: QR721_12245.

[Further reactions]
  UDP-N-acetyl-alpha-D-glucosamine => UDP-2-acetamido-4-dehydro-2,6-dideoxyglucose. UDP-N-acetyl-alpha-D-glucosamine <=> UDP-2-acetamido-4-dehydro-2,6-dideoxyglucose + H2O (R10266, EC 4.2.1.135). Catalysed by UDP-N-acetylglucosamine 4,6-dehydratase: QR721_12390.
  N-Acetyl-D-mannosamine 6-phosphate <=> N-Acetylneuraminate 9-phosphate. N-Acetylneuraminate 9-phosphate + Orthophosphate <=> N-Acetyl-D-mannosamine 6-phosphate + Phosphoenolpyruvate + H2O (R04435, EC 2.5.1.56). Catalysed by N-acetylneuraminate synthase: QR721_03740.
  UDP-N-acetyl-alpha-D-glucosamine <=> UDP-N-acetyl-D-mannosamine (R00420, EC 5.1.3.14). Catalysed by UDP-N-acetylglucosamine 2-epimerase (non-hydrolysing): wecB (QR721_11185).
  N-Acetyl-alpha-D-glucosamine 1-phosphate => UDP-N-acetyl-alpha-D-glucosamine. UTP + N-Acetyl-alpha-D-glucosamine 1-phosphate <=> Diphosphate + UDP-N-acetyl-alpha-D-glucosamine (R00416, EC 2.7.7.23). Catalysed by bifunctional UDP-N-acetylglucosamine pyrophosphorylase / glucosamine-1-phosphate N-acetyltransferase: glmU (QR721_00275).

The pathway described above: O-Antigen nucleotide sugar biosynthesis - Aciduricibacillus chroicocephali
KEGG pathway achp00541
Class: Metabolism > Glycan biosynthesis and metabolism
